Pathway: Acarbose and validamycin biosynthesis - Methylobacterium radiodurans
KEGG pathway meti00525
Organism: Methylobacterium radiodurans (Prokaryotes > Bacteria > Alphaproteobacteria > Methylobacterium)
Derived from the reference map by orthology, which does not show that the pathway is active here.
Class: Metabolism > Biosynthesis of other secondary metabolites

## Reactions
D-Glucose 1-phosphate => dTDP-glucose. dTTP + D-Glucose 1-phosphate <=> Diphosphate + dTDP-glucose (R02328, EC 2.7.7.24). Catalysed by glucose-1-phosphate thymidylyltransferase: rfbA (DK427_10550).
dTDP-glucose => dTDP-4-oxo-6-deoxy-D-glucose. dTDP-glucose <=> dTDP-4-oxo-6-deoxy-D-glucose + H2O (R06513, EC 4.2.1.46). Catalysed by dTDP-glucose 4,6-dehydratase: rfbB (DK427_10540).
